Organism: Marmota marmota marmota. Proteins placed by automatic annotation (unreviewed entries).

Sub-pathway: dimethylallyl diphosphate from isopentenyl diphosphate
Step 1 of 1: isopentenyl-diphosphate Delta-isomerase (EC 5.3.3.2). Genes: IDI2 (A0A8C5ZIH4), IDI1 (A0A8C5ZIJ0)
  isopentenyl diphosphate = dimethylallyl diphosphate [RHEA:23284]

Pathway: dimethylallyl diphosphate biosynthesis (isoprenoid biosynthesis) in Marmota marmota marmota.
